Organism: Parastagonospora nodorum SN15. Proteins placed by automatic annotation (unreviewed entries).

Sub-pathway: (S)-malate from isocitrate
Step 2 of 2: malate synthase (EC 2.3.3.9). Genes: JI435_075480 (A0A7U2EYL1)
  glyoxylate + acetyl-CoA + H2O = (S)-malate + CoA + H(+) [RHEA:18181]

Pathway: glyoxylate cycle (carbohydrate metabolism) in Parastagonospora nodorum SN15.
